Molybdopterin biosynthesis in Falsihalocynthiibacter arcticus PAMC 20958

Genome GCF_000812665.2 (Alphaproteobacteria); 12 of 12 orthologous groups present.

- ModA, ABC-type molybdate transport system, periplasmic component (COG0725): RC74_RS23175 (WP_082802339.1, 477 aa)
- ModB, ABC-type molybdate transport system, permease component (COG4149): RC74_RS23175 (WP_082802339.1, 477 aa)
- ModC, ABC-type molybdate transport system, ATPase component (COG4148): RC74_RS16570 (WP_082802340.1, 240 aa), RC74_RS23350 (WP_062628324.1, 111 aa)
- MoaA, GTP 3',8-cyclase MoaA (COG2896; EC 4.1.99.22): RC74_RS20015 (WP_038999830.1, 334 aa)
  GTP + AH2 + S-adenosyl-L-methionine = (8S)-3',8-cyclo-7,8-dihydroguanosine 5'-triphosphate + 5'-deoxyadenosine + L-methionine + A + H(+)
- MoaC, Molybdenum cofactor biosynthesis enzyme MoaC (COG0315; EC 4.6.1.17): RC74_RS15365 (WP_039002132.1, 158 aa)
  (8S)-3',8-cyclo-7,8-dihydroguanosine 5'-triphosphate = cyclic pyranopterin phosphate + diphosphate
- MoaE, Molybdopterin synthase catalytic subunit MoaE (COG0314; EC 2.8.1.12): RC74_RS07970 (WP_039001768.1, 149 aa)
  2 [molybdopterin-synthase sulfur-carrier protein]-C-terminal-Gly-aminoethanethioate + cyclic pyranopterin phosphate + H2O = molybdopterin + 2 [molybdopterin-synthase sulfur-carrier protein]-C-terminal Gly-Gly + 2 H(+)
- MoaD, Molybdopterin synthase sulfur carrier subunit MoaD (COG1977; EC 2.8.1.12): RC74_RS07965 (WP_039001767.1, 82 aa)
  2 [molybdopterin-synthase sulfur-carrier protein]-C-terminal-Gly-aminoethanethioate + cyclic pyranopterin phosphate + H2O = molybdopterin + 2 [molybdopterin-synthase sulfur-carrier protein]-C-terminal Gly-Gly + 2 H(+)
- MobA, Molybdopterin-guanine dinucleotide biosynthesis protein A (COG0746; EC 2.7.7.77): RC74_RS08095 (WP_039001788.1, 206 aa)
  Mo-molybdopterin + GTP + H(+) = Mo-molybdopterin guanine dinucleotide + diphosphate
- MobB, Molybdopterin-guanine dinucleotide biosynthesis adapter protein (COG1763): RC74_RS08100 (WP_082802221.1, 583 aa)
- ThiF, Molybdopterin biosynthesis adenylyltransferase (COG0476; EC 2.7.7.80): RC74_RS03635 (WP_179946756.1, 331 aa), RC74_RS09625 (WP_039001374.1, 347 aa)
  [molybdopterin-synthase sulfur-carrier protein]-C-terminal Gly-Gly + ATP + H(+) = [molybdopterin-synthase sulfur-carrier protein]-C-terminal Gly-Gly-AMP + diphosphate
- MoeA, Molybdopterin Mo-transferase (COG0303; EC 2.10.1.1): RC74_RS08100 (WP_082802221.1, 583 aa), RC74_RS15360 (WP_039002131.1, 390 aa)
  adenylyl-molybdopterin + molybdate = Mo-molybdopterin + AMP + H(+)
- MoaB, Molybdopterin adenylyltransferase MoaB/MogA (COG0521; EC 2.7.7.75): RC74_RS08030 (WP_039001779.1, 176 aa)
  molybdopterin + ATP + H(+) = adenylyl-molybdopterin + diphosphate
